Propanoate degradation in Limnohabitans parvus II-B4

Class: Organic acid metabolism. Proteins placed by automatic annotation (unreviewed entries).

Member: aconitate hydratase (EC 4.2.1.3); 2-methylisocitrate dehydratase (EC 4.2.1.99). Genes: B9Z37_09810 (A0A315EB35)
  citrate = D-threo-isocitrate [RHEA:10336]
  (2S,3R)-3-hydroxybutane-1,2,3-tricarboxylate = 2-methyl-cis-aconitate + H2O [RHEA:17941]
